Organism: Acinetobacter variabilis. Proteins placed by automatic annotation (unreviewed entries).

Sub-pathway: glycine from L-serine
Step 1 of 1: glycine hydroxymethyltransferase (EC 2.1.2.1). Genes: glyA (F969_02485, N9NY68)
  (6R)-5,10-methylene-5,6,7,8-tetrahydrofolate + glycine + H2O = (6S)-5,6,7,8-tetrahydrofolate + L-serine [RHEA:15481]

Pathway: glycine biosynthesis (amino-acid biosynthesis) in Acinetobacter variabilis.
